Pathway: Folate biosynthesis - Aliarcobacter skirrowii
KEGG pathway ask00790
Organism: Aliarcobacter skirrowii (Prokaryotes > Bacteria > Campylobacterota > Aliarcobacter)
Projected from a reference pathway through KEGG orthologs, so not all of it need apply to this organism.
Class: Metabolism > Metabolism of cofactors and vitamins

PreQ1 biosynthesis, GTP => 7-Aminomethyl-7-deazaguanine (module M00988, complete in this genome)
1) GTP => Formamidopyrimidine nucleoside triphosphate. GTP + H2O <=> Formamidopyrimidine nucleoside triphosphate (R00428, EC 3.5.4.16). Catalysed by GTP cyclohydrolase IA: folE (EI285_07180); GTP cyclohydrolase I: EI285_08130.
2) Formamidopyrimidine nucleoside triphosphate => 2,5-Diaminopyrimidine nucleoside triphosphate. Formamidopyrimidine nucleoside triphosphate + H2O <=> 2,5-Diaminopyrimidine nucleoside triphosphate + Formate (R05046, EC 3.5.4.16). Catalysed by GTP cyclohydrolase IA: folE; GTP cyclohydrolase I: EI285_08130.
3) 2,5-Diaminopyrimidine nucleoside triphosphate <=> 2,5-Diamino-6-(5'-triphosphoryl-3',4'-trihydroxy-2'-oxopentyl)-amino-4-oxopyrimidine (R05048, EC 3.5.4.16). Catalysed by GTP cyclohydrolase IA: folE; GTP cyclohydrolase I: EI285_08130.
4) 2,5-Diamino-6-(5'-triphosphoryl-3',4'-trihydroxy-2'-oxopentyl)-amino-4-oxopyrimidine => 7,8-Dihydroneopterin 3'-triphosphate. 7,8-Dihydroneopterin 3'-triphosphate + H2O <=> 2,5-Diamino-6-(5'-triphosphoryl-3',4'-trihydroxy-2'-oxopentyl)-amino-4-oxopyrimidine (R04639, EC 3.5.4.16). Catalysed by GTP cyclohydrolase IA: folE; GTP cyclohydrolase I: EI285_08130.
5) 7,8-Dihydroneopterin 3'-triphosphate => 6-Carboxy-5,6,7,8-tetrahydropterin. 7,8-Dihydroneopterin 3'-triphosphate + H2O <=> 6-Carboxy-5,6,7,8-tetrahydropterin + Acetaldehyde + Triphosphate (R09959, EC 4.1.2.50). Catalysed by 6-pyruvoyltetrahydropterin/6-carboxytetrahydropterin synthase: EI285_01390.
6) 6-Carboxy-5,6,7,8-tetrahydropterin => 7-Carboxy-7-carbaguanine. 6-Carboxy-5,6,7,8-tetrahydropterin <=> 7-Carboxy-7-carbaguanine + Ammonia (R10002, EC 4.3.99.3). Catalysed by 7-carboxy-7-deazaguanine synthase: EI285_01385.
7) 7-Carboxy-7-carbaguanine => 7-Cyano-7-carbaguanine. 2 ATP + Ammonia + 7-Carboxy-7-carbaguanine <=> 2 AMP + 2 Diphosphate + 7-Cyano-7-carbaguanine (R09978, EC 6.3.4.20). Catalysed by 7-cyano-7-deazaguanine synthase: queC (EI285_01395).
8) 7-Cyano-7-carbaguanine => 7-Aminomethyl-7-carbaguanine. 7-Aminomethyl-7-carbaguanine + 2 NADP+ <=> 7-Cyano-7-carbaguanine + 2 NADPH + 2 H+ (R07605, EC 1.7.1.13). Catalysed by 7-cyano-7-deazaguanine reductase: queF (EI285_00025).

Molybdenum cofactor biosynthesis, GTP => molybdenum cofactor (module M00880, complete in this genome)
1) GTP => (8S)-3',8-Cyclo-7,8-dihydroguanosine 5'-triphosphate. GTP + S-Adenosyl-L-methionine + Reduced acceptor <=> (8S)-3',8-Cyclo-7,8-dihydroguanosine 5'-triphosphate + 5'-Deoxyadenosine + L-Methionine + Acceptor (R09394, EC 4.1.99.22). Catalysed by GTP 3',8-cyclase: moaA (EI285_01655).
2) (8S)-3',8-Cyclo-7,8-dihydroguanosine 5'-triphosphate => Precursor Z. (8S)-3',8-Cyclo-7,8-dihydroguanosine 5'-triphosphate + H2O <=> Precursor Z + Diphosphate (R11372, EC 4.6.1.17). Catalysed by cyclic pyranopterin monophosphate synthase: moaC (EI285_00730).
3) Precursor Z => Molybdopterin. Precursor Z + 2 Thiocarboxy-[sulfur-carrier protein] <=> Molybdopterin + 2 Sulfur-carrier protein (R09395, EC 2.8.1.12). Catalysed by molybdopterin synthase catalytic subunit: EI285_06565.
4) Molybdopterin => Adenylated molybdopterin. ATP + Molybdopterin <=> Diphosphate + Adenylated molybdopterin (R09726, EC 2.7.7.75). Catalysed by molybdopterin adenylyltransferase: EI285_05645.
5) Adenylated molybdopterin => Molybdoenzyme molybdenum cofactor. Adenylated molybdopterin + Molybdate <=> Molybdoenzyme molybdenum cofactor + AMP + H2O (R09735, EC 2.10.1.1). Catalysed by molybdopterin molybdotransferase: EI285_04590, EI285_05150.

Tetrahydrofolate biosynthesis, GTP => THF (module M00126, partly present)
1) GTP => Formamidopyrimidine nucleoside triphosphate. Reaction R00428 (folE, EI285_08130), as in step 1 of module M00988.
2) Formamidopyrimidine nucleoside triphosphate => 2,5-Diaminopyrimidine nucleoside triphosphate. Reaction R05046 (folE, EI285_08130), as in step 2 of module M00988.
3) 2,5-Diaminopyrimidine nucleoside triphosphate => 2,5-Diamino-6-(5'-triphosphoryl-3',4'-trihydroxy-2'-oxopentyl)-amino-4-oxopyrimidine. Reaction R05048 (folE, EI285_08130), as in step 3 of module M00988.
4) 2,5-Diamino-6-(5'-triphosphoryl-3',4'-trihydroxy-2'-oxopentyl)-amino-4-oxopyrimidine => 7,8-Dihydroneopterin 3'-triphosphate. Reaction R04639 (folE, EI285_08130), as in step 4 of module M00988.
5) 7,8-Dihydroneopterin 3'-triphosphate => Dihydroneopterin phosphate. Reaction R04638. No gene is listed for this step.
6) Dihydroneopterin phosphate => 7,8-Dihydroneopterin. Reaction R04621. No gene is listed for this step.
7) 7,8-Dihydroneopterin => 6-(Hydroxymethyl)-7,8-dihydropterin. 7,8-Dihydroneopterin <=> Glycolaldehyde + 6-(Hydroxymethyl)-7,8-dihydropterin (R03504, EC 4.1.2.25). Catalysed by 7,8-dihydroneopterin aldolase/epimerase/oxygenase: EI285_01250.
8) 6-(Hydroxymethyl)-7,8-dihydropterin => 6-Hydroxymethyl-7,8-dihydropterin diphosphate. ATP + 6-(Hydroxymethyl)-7,8-dihydropterin <=> AMP + 6-Hydroxymethyl-7,8-dihydropterin diphosphate (R03503, EC 2.7.6.3). Catalysed by 2-amino-4-hydroxy-6-hydroxymethyldihydropteridine diphosphokinase: folK (EI285_07900).
9) From the product of step 7: 6-(Hydroxymethyl)-7,8-dihydropterin => Dihydropteroate. 6-(Hydroxymethyl)-7,8-dihydropterin + 4-Aminobenzoate <=> Dihydropteroate + H2O (R03066, EC 2.5.1.15). Catalysed by dihydropteroate synthase: folP (EI285_04965).
10) From the product of step 8: 6-Hydroxymethyl-7,8-dihydropterin diphosphate => Dihydropteroate. 6-Hydroxymethyl-7,8-dihydropterin diphosphate + 4-Aminobenzoate <=> Diphosphate + Dihydropteroate (R03067, EC 2.5.1.15). Catalysed by dihydropteroate synthase: folP.
11) Dihydropteroate => Dihydrofolate. ATP + Dihydropteroate + L-Glutamate <=> ADP + Orthophosphate + Dihydrofolate (R02237, EC 6.3.2.12, 6.3.2.17). Catalysed by dihydrofolate synthase / folylpolyglutamate synthase: EI285_01840.
12) Dihydrofolate <=> Tetrahydrofolate. Reaction R00936 or R00939. No gene is listed for this step.

Further reactions
GTP => 2,5-Diamino-6-(5-phospho-D-ribosylamino)pyrimidin-4(3H)-one. GTP + 4 H2O <=> Formate + 2,5-Diamino-6-(5-phospho-D-ribosylamino)pyrimidin-4(3H)-one + 2 Orthophosphate (R00425, EC 3.5.4.25). Catalysed by GTP cyclohydrolase II: ribA (EI285_05305); 3,4-dihydroxy 2-butanone 4-phosphate synthase / GTP cyclohydrolase II: EI285_04835.
7,8-Dihydroneopterin 3'-triphosphate => 6-Pyruvoyltetrahydropterin. 7,8-Dihydroneopterin 3'-triphosphate <=> 6-Pyruvoyltetrahydropterin + Triphosphate (R04286, EC 4.2.3.12). Catalysed by 6-pyruvoyltetrahydropterin/6-carboxytetrahydropterin synthase: EI285_01390.
7,8-Dihydroneopterin => 7,8-Dihydroxanthopterin. 7,8-Dihydroneopterin + Oxygen <=> 7,8-Dihydroxanthopterin + Formate + Glycolaldehyde (R11037, EC 1.13.11.81). Catalysed by 7,8-dihydroneopterin aldolase/epimerase/oxygenase: EI285_01250.
7,8-Dihydroneopterin <=> 7,8-Dihydromonapterin (R11073, EC 5.1.99.8). Catalysed by 7,8-dihydroneopterin aldolase/epimerase/oxygenase: EI285_01250.
Tetrahydrofolate <=> THF-L-glutamate. ATP + Tetrahydrofolate + L-Glutamate <=> ADP + Orthophosphate + THF-L-glutamate (R00942, EC 6.3.2.17). Catalysed by dihydrofolate synthase / folylpolyglutamate synthase: EI285_01840.
Molybdoenzyme molybdenum cofactor => Guanylyl molybdenum cofactor. Molybdoenzyme molybdenum cofactor + GTP <=> Guanylyl molybdenum cofactor + Diphosphate (R11581, EC 2.7.7.77). Catalysed by molybdenum cofactor guanylyltransferase: mobA (EI285_00765).
Chorismate => 4-Amino-4-deoxychorismate. Chorismate + L-Glutamine <=> 4-Amino-4-deoxychorismate + L-Glutamate (R01716, EC 2.6.1.85). Catalysed by para-aminobenzoate synthetase component I: EI285_01540.
4-Amino-4-deoxychorismate => 4-Aminobenzoate. 4-Amino-4-deoxychorismate <=> 4-Aminobenzoate + Pyruvate (R05553, EC 4.1.3.38). Catalysed by 4-amino-4-deoxychorismate lyase: EI285_01545.
THF-polyglutamate <=> THF-polyglutamate. ATP + THF-polyglutamate(n) + L-Glutamate <=> ADP + Orthophosphate + THF-polyglutamate(n+1) (R04241, EC 6.3.2.17). Catalysed by dihydrofolate synthase / folylpolyglutamate synthase: EI285_01840.

Modules complete in this genome
Molybdenum cofactor biosynthesis, GTP => molybdenum cofactor (M00880)
PreQ1 biosynthesis, GTP => 7-Aminomethyl-7-deazaguanine (M00988)
